# Fbxw14
Organism: Mus musculus (translated from human by orthology)
Evidence: text mining, prediction, high-throughput screens or automatic expansion of pathway diagrams; not curated as such by hand
Identifier: A0A0G2JF22

Text-mined or predicted regulation:
1. Transcription factors without a cited paper, each regulates transcription of Fbxw14: Ctcf, Foxa1, Gata2, Stat1, Tfap2c, Tp53 [PAZAR, DoRothEA confidence D]